Regulon: Seita.5G396100 targets
Species: Setaria italica
Database: PlantRegMap
Method: promoter scan with the factor's binding motif, no further support

Genes with the motif in their promoter (257):
Seita.1G008400, Seita.1G038400, Seita.1G039300, Seita.1G040000, Seita.1G068100, Seita.1G092200, Seita.1G098300, Seita.1G126300, Seita.1G135600, Seita.1G146500, Seita.1G168500, Seita.1G200700, Seita.1G252400, Seita.1G306800, Seita.1G320900, Seita.1G338700, Seita.1G340700, Seita.1G340800, Seita.1G346100, Seita.1G350800, Seita.1G359200, Seita.1G362000, Seita.1G367000, Seita.1G377000, Seita.2G000300,
Seita.2G021400, Seita.2G025400, Seita.2G030000, Seita.2G052600, Seita.2G056500, Seita.2G057600, Seita.2G062200, Seita.2G079000, Seita.2G084800, Seita.2G085500, Seita.2G089900, Seita.2G114500, Seita.2G120100, Seita.2G128300, Seita.2G129700, Seita.2G143900, Seita.2G155800, Seita.2G166100, Seita.2G172600, Seita.2G174400, Seita.2G175000, Seita.2G202800, Seita.2G235000, Seita.2G236000, Seita.2G251300,
Seita.2G251600, Seita.2G255700, Seita.2G255900, Seita.2G276200, Seita.2G280200, Seita.2G305900, Seita.2G318800, Seita.2G322000, Seita.2G376500, Seita.2G382500, Seita.2G384700, Seita.2G392500, Seita.2G422500, Seita.2G429300, Seita.2G444000, Seita.3G005000, Seita.3G013600, Seita.3G024400, Seita.3G045500, Seita.3G063700, Seita.3G068500, Seita.3G086700, Seita.3G093500, Seita.3G098800, Seita.3G139600,
Seita.3G166600, Seita.3G186300, Seita.3G196800, Seita.3G223400, Seita.3G240400, Seita.3G251900, Seita.3G276600, Seita.3G294200, Seita.3G312800, Seita.3G331800, Seita.3G335100, Seita.3G337800, Seita.3G349200, Seita.3G349300, Seita.3G349400, Seita.3G350100, Seita.3G361200, Seita.3G366100, Seita.3G374300, Seita.3G380400, Seita.3G398200, Seita.4G008400, Seita.4G019800, Seita.4G025400, Seita.4G033700,
Seita.4G034500, Seita.4G054700, Seita.4G058700, Seita.4G059100, Seita.4G068400, Seita.4G078400, Seita.4G078800, Seita.4G081300, Seita.4G084800, Seita.4G095600, Seita.4G114500, Seita.4G126200, Seita.4G132500, Seita.4G142900, Seita.4G151200, Seita.4G151500, Seita.4G176000, Seita.4G178600, Seita.4G184600, Seita.4G187600, Seita.4G211800, Seita.4G266800, Seita.4G269800, Seita.5G040900, Seita.5G055300,
Seita.5G063700, Seita.5G064300, Seita.5G064900, Seita.5G079600, Seita.5G081400, Seita.5G083900, Seita.5G086100, Seita.5G095200, Seita.5G133100, Seita.5G249700, Seita.5G271300, Seita.5G280400, Seita.5G286600, Seita.5G291500, Seita.5G318100, Seita.5G319700, Seita.5G350600, Seita.5G374700, Seita.5G388200, Seita.5G420300, Seita.5G429300, Seita.5G432500, Seita.5G433400, Seita.5G442100, Seita.5G450100,
Seita.5G451700, Seita.6G016400, Seita.6G017700, Seita.6G025500, Seita.6G046800, Seita.6G086600, Seita.6G094200, Seita.6G108000, Seita.6G117700, Seita.6G127800, Seita.6G137000, Seita.6G159700, Seita.6G160500, Seita.6G170300, Seita.6G205500, Seita.6G214700, Seita.6G222900, Seita.6G224500, Seita.7G006800, Seita.7G007400, Seita.7G024400, Seita.7G057300, Seita.7G067100, Seita.7G094800, Seita.7G105000,
Seita.7G128100, Seita.7G128400, Seita.7G144600, Seita.7G173500, Seita.7G176800, Seita.7G186100, Seita.7G210900, Seita.7G217400, Seita.7G220000, Seita.7G232300, Seita.7G299400, Seita.7G311400, Seita.7G330000, Seita.8G031100, Seita.8G055900, Seita.8G074800, Seita.8G075800, Seita.8G085500, Seita.8G142700, Seita.8G144700, Seita.8G146600, Seita.8G148500, Seita.8G162900, Seita.8G163000, Seita.8G167000,
Seita.8G170400, Seita.8G175900, Seita.8G206800, Seita.8G217000, Seita.8G218500, Seita.8G218900, Seita.8G231200, Seita.8G231300, Seita.8G231700, Seita.8G231800, Seita.8G232300, Seita.9G003000, Seita.9G014600, Seita.9G028500, Seita.9G034500, Seita.9G036800, Seita.9G045400, Seita.9G061600, Seita.9G061700, Seita.9G111300, Seita.9G113300, Seita.9G113700, Seita.9G113800, Seita.9G117200, Seita.9G137400,
Seita.9G144400, Seita.9G157800, Seita.9G159000, Seita.9G176400, Seita.9G183800, Seita.9G209900, Seita.9G219900, Seita.9G222200, Seita.9G242600, Seita.9G247400, Seita.9G256900, Seita.9G266700, Seita.9G299400, Seita.9G302900, Seita.9G306800, Seita.9G315900, Seita.9G317900, Seita.9G326700, Seita.9G347600, Seita.9G381600, Seita.9G393400, Seita.9G418500, Seita.9G436500, Seita.9G436700, Seita.9G441900,
Seita.9G469400, Seita.9G509000, Seita.9G545500, Seita.9G546400, Seita.9G563300, Seita.J005400, Seita.J029300
